Organism: Thermochaetoides thermophila DSM 1495. Proteins placed by automatic annotation (unreviewed entries).

Sub-pathway: L-glutamate 5-semialdehyde from L-glutamate
Step 2 of 2: glutamate-5-semialdehyde dehydrogenase (EC 1.2.1.41). Genes: CTHT_0051500 (G0SDE5)
  L-glutamate 5-semialdehyde + phosphate + NADP(+) = L-glutamyl 5-phosphate + NADPH + H(+) [RHEA:19541]

Sub-pathway: L-glutamate 5-semialdehyde from L-ornithine
Step 1 of 1: ornithine aminotransferase (EC 2.6.1.13). Genes: CTHT_0070940 (G0SFI4)
  a 2-oxocarboxylate + L-ornithine = L-glutamate 5-semialdehyde + an L-alpha-amino acid [RHEA:13877]

Sub-pathway: L-proline from L-glutamate 5-semialdehyde
Step 1 of 1: pyrroline-5-carboxylate reductase (EC 1.5.1.2). Genes: CTHT_0069780 (G0SHE9)
  L-proline + NADP(+) = (S)-1-pyrroline-5-carboxylate + NADPH + 2 H(+) [RHEA:14109]

Pathway: L-proline biosynthesis (amino-acid biosynthesis) in Thermochaetoides thermophila DSM 1495.
